Molybdopterin biosynthesis in Propioniferax innocua

Class: Cofactor biosynthesis. Proteins placed by automatic annotation (unreviewed entries).

Member: molybdopterin molybdotransferase (EC 2.10.1.1). Genes: FB460_1753 (A0A542ZC24)
  adenylyl-molybdopterin + molybdate = Mo-molybdopterin + AMP + H(+) [RHEA:35047]
Member: GTP 3',8-cyclase (EC 4.1.99.22). Genes: moaA (FB460_2355, A0A542ZAA6)
  GTP + AH2 + S-adenosyl-L-methionine = (8S)-3',8-cyclo-7,8-dihydroguanosine 5'-triphosphate + 5'-deoxyadenosine + L-methionine + A + H(+) [RHEA:49576]
Member: cyclic pyranopterin monophosphate synthase (EC 4.6.1.17). Genes: moaC (FB460_1752, A0A542ZC27)
  (8S)-3',8-cyclo-7,8-dihydroguanosine 5'-triphosphate = cyclic pyranopterin phosphate + diphosphate [RHEA:49580]
Other members. Genes: FB460_1751 (A0A542ZC41)
